Hydrogen sulfide biosynthesis in Gloeobacter violaceus PCC 7421

Class: Sulfur metabolism. Proteins placed by automatic annotation (unreviewed entries).

Sub-pathway: sulfite from sulfate
Step 2 of 3: adenylyl-sulfate kinase (EC 2.7.1.25). Genes: cysC (Q7NN99)
  adenosine 5'-phosphosulfate + ATP = 3'-phosphoadenylyl sulfate + ADP + H(+) [RHEA:24152]
